Cysteine and methionine metabolism - Tritonibacter mobilis
KEGG pathway rmb00270
Organism: Tritonibacter mobilis (Prokaryotes > Bacteria > Alphaproteobacteria > Tritonibacter)
Derived from the reference map by orthology, which does not show that the pathway is active here.
Class: Metabolism > Amino acid metabolism

Methionine biosynthesis, aspartate => homoserine => methionine (module M00017, partly present)
Step 1: L-Aspartate => 4-Phospho-L-aspartate. ATP + L-Aspartate <=> ADP + 4-Phospho-L-aspartate (R00480, EC 2.7.2.4). Catalysed by aspartate kinase: K529_004415, K529_010635.
Step 2: 4-Phospho-L-aspartate => L-Aspartate 4-semialdehyde. L-Aspartate 4-semialdehyde + Orthophosphate + NADP+ <=> 4-Phospho-L-aspartate + NADPH + H+ (R02291, EC 1.2.1.11). Catalysed by aspartate-semialdehyde dehydrogenase: K529_017855.
Step 3: L-Aspartate 4-semialdehyde <=> L-Homoserine. L-Homoserine + NAD+ <=> L-Aspartate 4-semialdehyde + NADH + H+ (R01773, EC 1.1.1.3). Catalysed by homoserine dehydrogenase: K529_003060. Alternatively: L-Homoserine + NADP+ <=> L-Aspartate 4-semialdehyde + NADPH + H+ (R01775, EC 1.1.1.3). Catalysed by homoserine dehydrogenase: K529_003060.
Step 4: L-Homoserine <=> O-Succinyl-L-homoserine. Succinyl-CoA + L-Homoserine <=> CoA + O-Succinyl-L-homoserine (R01777, EC 2.3.1.46). Catalysed by homoserine O-succinyltransferase/O-acetyltransferase: K529_006670.
Step 5: O-Succinyl-L-homoserine => L-Cystathionine. Reaction R03260. No gene is listed for this step.
Step 6: From the product of step 3: L-Homoserine => O-Phospho-L-homoserine. Reaction R01771. No gene is listed for this step.
Step 7: O-Phospho-L-homoserine => L-Cystathionine. Reaction R13363. No gene is listed for this step.
Step 8: L-Cystathionine => L-Homocysteine. L-Cystathionine + H2O <=> L-Homocysteine + Ammonia + Pyruvate (R01286, EC 4.4.1.13). Catalysed by cysteine-S-conjugate beta-lyase: K529_012400.
Step 9: L-Homocysteine => L-Methionine. 5-Methyltetrahydrofolate + L-Homocysteine <=> Tetrahydrofolate + L-Methionine (R00946, EC 2.1.1.13). Catalysed by 5-methyltetrahydrofolate--homocysteine methyltransferase: K529_006225, K529_007390, K529_020230, K529_020235.

Methionine degradation (module M00035, partly present)
Step 1: L-Methionine => S-Adenosyl-L-methionine. Orthophosphate + Diphosphate + S-Adenosyl-L-methionine <=> ATP + L-Methionine + H2O (R00177, EC 2.5.1.6). Catalysed by S-adenosylmethionine synthetase: K529_018145.
Step 2: S-Adenosyl-L-methionine => S-Adenosyl-L-homocysteine. S-Adenosyl-L-methionine + DNA cytosine <=> S-Adenosyl-L-homocysteine + 5-Methylcytosine in DNA (R04858, EC 2.1.1.37). Catalysed by DNA (cytosine-5)-methyltransferase 1: K529_005435, K529_014140.
Step 3: S-Adenosyl-L-homocysteine => L-Homocysteine. S-Adenosyl-L-homocysteine + H2O <=> Adenosine + L-Homocysteine (R00192, EC 3.13.2.1). Catalysed by adenosylhomocysteinase: K529_014435.
Step 4: L-Serine + L-Homocysteine => L-Cystathionine. Reaction R01290. No gene is listed for this step.

Further reactions
  S-Adenosyl-L-methionine => S-Adenosylmethioninamine. S-Adenosyl-L-methionine + H+ <=> S-Adenosylmethioninamine + CO2 (R00178, EC 4.1.1.50). Catalysed by S-adenosylmethionine decarboxylase: K529_006625.
  S-Adenosylmethioninamine => 5'-Methylthioadenosine. S-Adenosylmethioninamine + Putrescine <=> 5'-Methylthioadenosine + Spermidine (R01920, EC 2.5.1.16). Catalysed by spermidine synthase: K529_006620, K529_021190.
  5'-Methylthioadenosine => S-Methyl-5-thio-D-ribose 1-phosphate. 5'-Methylthioadenosine + Orthophosphate <=> Adenine + S-Methyl-5-thio-D-ribose 1-phosphate (R01402, EC 2.4.2.28). Catalysed by 5'-methylthioadenosine phosphorylase: K529_011065; purine-nucleoside/S-methyl-5'-thioadenosine phosphorylase / adenosine deaminase: K529_010290.
  L-Serine <=> O-Acetyl-L-serine. L-Serine + Acetyl-CoA <=> O-Acetyl-L-serine + CoA (R00586, EC 2.3.1.30). Catalysed by serine O-acetyltransferase: K529_008010, K529_011010.
  L-Methionine => Methanethiol. L-Methionine + H2O <=> Methanethiol + Ammonia + 2-Oxobutanoate (R00654, EC 4.4.1.11). Catalysed by methionine-gamma-lyase: K529_013395.
  Methanethiol => L-Methionine. O-Acetyl-L-homoserine + Methanethiol <=> L-Methionine + Acetate (R00651, EC 2.5.1.49). Catalysed by O-acetylhomoserine (thiol)-lyase: K529_010465.
  L-Homoserine => O-Acetyl-L-homoserine. Acetyl-CoA + L-Homoserine <=> CoA + O-Acetyl-L-homoserine (R01776, EC 2.3.1.31). Catalysed by homoserine O-succinyltransferase/O-acetyltransferase: K529_006670.
  O-Acetyl-L-homoserine => L-Homocysteine. O-Acetyl-L-homoserine + Hydrogen sulfide <=> L-Homocysteine + Acetate (R01287, EC 2.5.1.49). Catalysed by O-acetylhomoserine (thiol)-lyase: K529_010465.
  O-Acetyl-L-homoserine => L-Homocysteine. O-Acetyl-L-homoserine + Thiosulfate + Thioredoxin + H+ <=> L-Homocysteine + Sulfite + Thioredoxin disulfide + Acetate (R02026). Catalysed by O-acetylhomoserine (thiol)-lyase: K529_010465.
  2-Oxobutanoate <=> (S)-2-Aminobutanoate. (S)-2-Aminobutanoate + 2-Oxoglutarate <=> 2-Oxobutanoate + L-Glutamate (R10991, EC 2.6.1.42). Catalysed by branched-chain amino acid aminotransferase: K529_014905, K529_017285.
  (S)-2-Aminobutanoate => gamma-L-Glutamyl-L-2-aminobutyrate. ATP + L-Glutamate + (S)-2-Aminobutanoate <=> ADP + Orthophosphate + gamma-L-Glutamyl-L-2-aminobutyrate (R10993, EC 6.3.2.2). Catalysed by glutamate---cysteine ligase: K529_020370.
  O-Succinyl-L-homoserine => L-Homocysteine. O-Succinyl-L-homoserine + Hydrogen sulfide <=> L-Homocysteine + Succinate (R01288, EC 2.5.1.-). Catalysed by O-succinylhomoserine sulfhydrylase: K529_004395.
  L-Cysteine <=> Pyruvate. L-Cysteine + H2O <=> Hydrogen sulfide + Pyruvate + Ammonia (R00782, EC 4.4.1.13). Catalysed by cysteine-S-conjugate beta-lyase: K529_012400.
  3-Sulfino-L-alanine => 3-Sulfinylpyruvate. 3-Sulfino-L-alanine + 2-Oxoglutarate <=> 3-Sulfinylpyruvate + L-Glutamate (R02619, EC 2.6.1.1). Catalysed by aspartate aminotransferase: K529_021255; aspartate aminotransferase: K529_012670.
  Mercaptopyruvate => Pyruvate. Mercaptopyruvate + Thioredoxin <=> Hydrogen sulfide + Pyruvate + Thioredoxin disulfide (R03105, EC 2.8.1.2). Catalysed by thiosulfate/3-mercaptopyruvate sulfurtransferase: sseA (K529_012665).
  L-Cysteine <=> Mercaptopyruvate. L-Cysteine + 2-Oxoglutarate <=> Mercaptopyruvate + Glutamate (R00896, EC 2.6.1.1). Catalysed by aspartate aminotransferase: K529_021255; aspartate aminotransferase: K529_012670.
  L-Cysteate <=> 3-Sulfopyruvate. L-Cysteate + 2-Oxoglutarate <=> 3-Sulfopyruvate + L-Glutamate (R02433, EC 2.6.1.1). Catalysed by aspartate aminotransferase: K529_021255; aspartate aminotransferase: K529_012670.
  L-Cystine => Thiocysteine. L-Cystine + H2O <=> Pyruvate + Ammonia + Thiocysteine (R02408, EC 4.4.1.13). Catalysed by cysteine-S-conjugate beta-lyase: K529_012400.
  L-Serine => Dehydroalanine. L-Serine <=> Dehydroalanine + H2O (R00590, EC 4.3.1.17). Catalysed by L-serine dehydratase: K529_004260.
  O-Phospho-L-serine <=> 3-Phosphonooxypyruvate. O-Phospho-L-serine + 2-Oxoglutarate <=> 3-Phosphonooxypyruvate + L-Glutamate (R04173, EC 2.6.1.52). Catalysed by phosphoserine aminotransferase: K529_015370.
  3-Phosphonooxypyruvate <=> 3-Phospho-D-glycerate. 3-Phospho-D-glycerate + NAD+ <=> 3-Phosphonooxypyruvate + NADH + H+ (R01513, EC 1.1.1.95). Catalysed by D-3-phosphoglycerate dehydrogenase / 2-oxoglutarate reductase: K529_015375.
  L-Methionine S-oxide => L-Methionine. L-Methionine + Thioredoxin disulfide + H2O <=> L-Methionine S-oxide + Thioredoxin (R02025, EC 1.8.4.14). Catalysed by L-methionine (R)-S-oxide reductase: K529_000395.
  (2R)-3-Sulfolactate <=> 3-Sulfopyruvate. (2R)-3-Sulfolactate + NAD+ <=> 3-Sulfopyruvate + NADH + H+ (R07136, EC 1.1.1.37). Catalysed by malate dehydrogenase: K529_020730.

Other genes on the map
  K529_006385: cysteine synthase

Modules complete in this genome
  Cysteine biosynthesis, serine => cysteine (M00021)
